Selenocysteinyl-tRNA(Sec) biosynthesis in Blastobotrys ciferrii

Class: Aminoacyl-tRNA biosynthesis. Proteins placed by automatic annotation (unreviewed entries).

Other members. Genes: TRICI_002275 (A0A642V749)
